Heme A biosynthesis in Paracoccus zhejiangensis

Class: Porphyrin-containing compound metabolism. Proteins placed by automatic annotation (unreviewed entries).

Sub-pathway: heme A from heme O
Step 1 of 1: heme a synthase (EC 1.17.99.9). Genes: ctaA (CX676_04035, A0A2H5EVW5)
  Fe(II)-heme o + 2 A + H2O = Fe(II)-heme a + 2 AH2 [RHEA:63388]
